Organism: Sphingobium jiangsuense. Proteins placed by automatic annotation (unreviewed entries).

Sub-pathway: glycolate from 2-phosphoglycolate
Step 1 of 1: phosphoglycolate phosphatase (EC 3.1.3.18). Genes: GGR43_003233 (A0A7W6BPR3)
  2-phosphoglycolate + H2O = glycolate + phosphate [RHEA:14369]

Pathway: glycolate biosynthesis (organic acid metabolism) in Sphingobium jiangsuense.
